Steroid biosynthesis in Platysteira castanea

Class: Lipid metabolism. Proteins placed by automatic annotation (unreviewed entries).

Other members. Genes: Cyp17a1 (DYACAS_R01626, A0A7K5V8Y8)
